Glycolysis / Gluconeogenesis in Oceanospirillum beijerinckii DSM 7166
Subsystem of EMBL GEMs Oceanospirillum beijerinckii DSM 7166, a genome-scale metabolic model of Oceanospirillum beijerinckii DSM 7166. It holds 13 reactions and 18 genes.
The model file names no subsystems; reactions are grouped by the subsystem or pathway that their identifiers have in BiGG, VMH, KEGG or MetaCyc, so a group may be only a fragment of its pathway.

1. Alcohol dehydrogenase (ethanol, NADP), EC 1.1.1.1, 1.1.1.184, 1.1.1.2
   Ethanol + Nicotinamide adenine dinucleotide phosphate <-> Acetaldehyde + H+ + Nicotinamide adenine dinucleotide phosphate - reduced  (cytosol)
   Genes: WP_028301689.1

2. Enolase, EC 4.2.1.11
   D-Glycerate 2-phosphate <-> H2O + Phosphoenolpyruvate  (cytosol)
   Genes: WP_028299208.1

3. Pyruvate kinase, EC 2.7.1.40
   ADP + H+ + Phosphoenolpyruvate -> ATP + Pyruvate  (cytosol)
   Genes: WP_028300155.1 or WP_028301173.1

4. Pyruvate dehydrogenase, EC 2.3.1.12
   Coenzyme A + Nicotinamide adenine dinucleotide + Pyruvate -> Acetyl-CoA + CO2 + Nicotinamide adenine dinucleotide - reduced  (cytosol)
   Genes: WP_028299787.1 and WP_028299788.1 and WP_028300785.1

5. Phosphoenolpyruvate synthase, EC 2.7.9.2
   ATP + H2O + Pyruvate -> AMP + 2 H+ + Phosphoenolpyruvate + Phosphate  (cytosol)
   Genes: WP_051227625.1

6. Glucose-6-phosphate isomerase, EC 5.3.1.9
   D-Glucose 6-phosphate <-> D-Fructose 6-phosphate  (cytosol)
   Genes: WP_084624088.1

7. Phosphofructokinase, EC 2.7.1.11
   ATP + D-Fructose 6-phosphate -> ADP + D-Fructose 1,6-bisphosphate + H+  (cytosol)
   Genes: WP_028299809.1

8. Fructose-bisphosphate aldolase, EC 4.1.2.13
   D-Fructose 1,6-bisphosphate <-> Dihydroxyacetone phosphate + Glyceraldehyde 3-phosphate  (cytosol)
   Genes: WP_028300559.1

9. Triose-phosphate isomerase, EC 5.3.1.1
   Dihydroxyacetone phosphate <-> Glyceraldehyde 3-phosphate  (cytosol)
   Genes: WP_028299597.1

10. Glyceraldehyde-3-phosphate dehydrogenase, EC 1.2.1.59
   Glyceraldehyde 3-phosphate + Nicotinamide adenine dinucleotide + Phosphate <-> 3-Phospho-D-glyceroyl phosphate + H+ + Nicotinamide adenine dinucleotide - reduced  (cytosol)
   Genes: WP_028300154.1 or WP_028300366.1 or WP_028301344.1

11. Glyceraldehyde-3-phosphate dehydrogenase (NAD(P)+) (phosphorylating), EC 1.2.1.59
   3-Phospho-D-glyceroyl phosphate + H+ + Nicotinamide adenine dinucleotide phosphate - reduced -> Glyceraldehyde 3-phosphate + Nicotinamide adenine dinucleotide phosphate + Phosphate  (cytosol)
   Genes: WP_028301344.1

12. Phosphoglycerate kinase, EC 2.7.2.3
   3-Phospho-D-glycerate + ATP <-> 3-Phospho-D-glyceroyl phosphate + ADP  (cytosol)
   Genes: WP_051227517.1

13. Phosphoglycerate mutase, EC 5.4.2.12
   D-Glycerate 2-phosphate <-> 3-Phospho-D-glycerate  (cytosol)
   Genes: WP_028300396.1 or WP_051228231.1

Genes: WP_028301689.1, WP_028299208.1, WP_028300559.1, WP_028300154.1, WP_028300366.1, WP_028301344.1, WP_028299787.1, WP_028299788.1, WP_028300785.1, WP_028299809.1, WP_084624088.1, WP_051227517.1, WP_028300396.1, WP_051228231.1, WP_051227625.1, WP_028300155.1, WP_028301173.1, WP_028299597.1